Unassigned in Photobacterium angustum S14
Subsystem of AGORA2 Photobacterium angustum S14, a genome-scale metabolic model of Photobacterium angustum S14, version 2.01. It holds 6 reactions and 6 genes.
Reactions are grouped by the subsystem they have in other AGORA2 strains.

- H+ + Oxaloacetate => CO2 + Pyruvate in the cytoplasm. Oxaloacetate Decarboxylase (EC 1.1.1.38, 1.1.1.40, 4.1.1.-, 4.1.1.3), encoded by Photobacterium_angustum_S14__.RAST.CDS.800 or Photobacterium_angustum_S14__.RAST.CDS.801 or Photobacterium_angustum_S14__.RAST.CDS.802. KEGG R00219; MetaNetX MNXR102097.
- ATP + H+ + Propionate => Propinol adenylate + Diphosphate in the cytoplasm. Propanoate:CoA ligase (AMP-forming) irreversible, encoded by Photobacterium_angustum_S14__.RAST.CDS.92.
- Propinol adenylate + CoA <=> AMP + H+ + Propanoyl-CoA in the cytoplasm. Propinol Adenylate:Coa Ligase (AMP-Forming) Ec:6.2.1.17 Ec:6.2.1.1, encoded by Photobacterium_angustum_S14__.RAST.CDS.92. MetaNetX MNXR5630.
- ATP + D-glycerate => 3-Phospho-D-glycerate + ADP + H+ in the cytoplasm. ATP:(R)-Glycerate 3-Phosphotransferase Ec:2.7.1.31, encoded by Photobacterium_angustum_S14__.RAST.CDS.695. MetaNetX MNXR2756.
- Isocitrate + NADP+ <=> oxalatosuccinate(3-) + H+ + NADPH in the cytoplasm. Isocitrate:NADP+ Oxidoreductase (Decarboxylating) Ec:1.1.1.42, encoded by Photobacterium_angustum_S14__.RAST.CDS.2322. KEGG R01899; MetaNetX MNXR105340.
- oxalatosuccinate(3-) + H+ => 2-Oxoglutarate + CO2 in the cytoplasm. Oxalosuccinate:NADP+ Oxidoreductase (Decarboxylating) Ec:1.1.1.42, encoded by Photobacterium_angustum_S14__.RAST.CDS.2322. KEGG R00268; MetaNetX MNXR105305.